Organism: Geotrypetes seraphini. Proteins placed by automatic annotation (unreviewed entries).

Member: L-serine-phosphatidylethanolamine phosphatidyltransferase (EC 2.7.8.29). Genes: PTDSS2 (A0A6P8QAL2)
  a 1,2-diacyl-sn-glycero-3-phosphoethanolamine + L-serine = a 1,2-diacyl-sn-glycero-3-phospho-L-serine + ethanolamine [RHEA:27606]
  1-hexadecanoyl-2-(4Z,7Z,10Z,13Z,16Z,19Z-docosahexaenoyl)-sn-glycero-3-phosphoethanolamine + L-serine = 1-hexadecanoyl-2-(4Z,7Z,10Z,13Z,16Z,19Z-docosahexaenoyl)-sn-glycero-3-phosphoserine + ethanolamine [RHEA:41488]
  1-octadecanoyl-2-(9Z-octadecenoyl)-sn-glycero-3-phosphoethanolamine + L-serine = 1-octadecanoyl-2-(9Z-octadecenoyl)-sn-glycero-3-phospho-L-serine + ethanolamine [RHEA:40795]
  1-(1Z-octadecenyl)-2-(5Z,8Z,11Z,14Z- eicosatetraenoyl)-sn-glycero-3-phosphoethanolamine + L-serine = 1-(1Z-octadecenyl)-2-(5Z,8Z,11Z,14Z-eicosatetraenoyl)-sn-glycero-3-phospho-L-serine + ethanolamine [RHEA:41604]
  1-octadecanoyl-2-(5Z,8Z,11Z,14Z)-eicosatetraenoyl-sn-glycero-3-phosphoethanolamine + L-serine = 1-octadecanoyl-2-(5Z,8Z,11Z,14Z)-eicosatetraenoyl-sn-glycero-3-phosphoserine + ethanolamine [RHEA:41500]
  1-(1Z-octadecenyl)-2-(9Z-octadecenoyl)-sn-glycero-3-phosphoethanolamine + L-serine = 1-(1Z-octadecenyl)-2-(9Z-octadecenoyl)-sn-glycero-3-phospho-L-serine + ethanolamine [RHEA:41600]
  1-hexadecanoyl-2-(9Z-octadecenoyl)-sn-glycero-3-phosphoethanolamine + L-serine = 1-hexadecanoyl-2-(9Z-octadecenoyl)-sn-glycero-3-phospho-L-serine + ethanolamine [RHEA:41484]
  1-octadecanoyl-2-(4Z,7Z,10Z,13Z,16Z,19Z-docosahexaenoyl)-sn-glycero-3-phosphoethanolamine + L-serine = 1-octadecanoyl-2-(4Z,7Z,10Z,13Z,16Z,19Z-docosahexaenoyl)-sn-glycero-3-phosphoserine + ethanolamine [RHEA:41492]
  1-(1Z-octadecenyl)-2-(4Z,7Z,10Z,13Z,16Z,19Z-docosahexaenoyl)-sn-glycero-3-phosphoethanolamine + L-serine = 1-(1Z-octadecenyl)-2-(4Z,7Z,10Z,13Z,16Z,19Z-docosahexaenoyl)-sn-glycero-3-phospho-L-serine + ethanolamine [RHEA:41496]
Member: L-serine-phosphatidylethanolamine phosphatidyltransferase (EC 2.7.8.29). Genes: PTDSS2 (A0A6P8P450)
  a 1,2-diacyl-sn-glycero-3-phosphoethanolamine + L-serine = a 1,2-diacyl-sn-glycero-3-phospho-L-serine + ethanolamine [RHEA:27606]
  1-(1Z-octadecenyl)-2-(5Z,8Z,11Z,14Z- eicosatetraenoyl)-sn-glycero-3-phosphoethanolamine + L-serine = 1-(1Z-octadecenyl)-2-(5Z,8Z,11Z,14Z-eicosatetraenoyl)-sn-glycero-3-phospho-L-serine + ethanolamine [RHEA:41604]
  1-octadecanoyl-2-(4Z,7Z,10Z,13Z,16Z,19Z-docosahexaenoyl)-sn-glycero-3-phosphoethanolamine + L-serine = 1-octadecanoyl-2-(4Z,7Z,10Z,13Z,16Z,19Z-docosahexaenoyl)-sn-glycero-3-phosphoserine + ethanolamine [RHEA:41492]
  1-octadecanoyl-2-(5Z,8Z,11Z,14Z)-eicosatetraenoyl-sn-glycero-3-phosphoethanolamine + L-serine = 1-octadecanoyl-2-(5Z,8Z,11Z,14Z)-eicosatetraenoyl-sn-glycero-3-phosphoserine + ethanolamine [RHEA:41500]
  1-hexadecanoyl-2-(9Z-octadecenoyl)-sn-glycero-3-phosphoethanolamine + L-serine = 1-hexadecanoyl-2-(9Z-octadecenoyl)-sn-glycero-3-phospho-L-serine + ethanolamine [RHEA:41484]
  1-(1Z-octadecenyl)-2-(9Z-octadecenoyl)-sn-glycero-3-phosphoethanolamine + L-serine = 1-(1Z-octadecenyl)-2-(9Z-octadecenoyl)-sn-glycero-3-phospho-L-serine + ethanolamine [RHEA:41600]
  1-octadecanoyl-2-(9Z-octadecenoyl)-sn-glycero-3-phosphoethanolamine + L-serine = 1-octadecanoyl-2-(9Z-octadecenoyl)-sn-glycero-3-phospho-L-serine + ethanolamine [RHEA:40795]
  1-hexadecanoyl-2-(4Z,7Z,10Z,13Z,16Z,19Z-docosahexaenoyl)-sn-glycero-3-phosphoethanolamine + L-serine = 1-hexadecanoyl-2-(4Z,7Z,10Z,13Z,16Z,19Z-docosahexaenoyl)-sn-glycero-3-phosphoserine + ethanolamine [RHEA:41488]
  1-(1Z-octadecenyl)-2-(4Z,7Z,10Z,13Z,16Z,19Z-docosahexaenoyl)-sn-glycero-3-phosphoethanolamine + L-serine = 1-(1Z-octadecenyl)-2-(4Z,7Z,10Z,13Z,16Z,19Z-docosahexaenoyl)-sn-glycero-3-phospho-L-serine + ethanolamine [RHEA:41496]
Member: L-serine-phosphatidylethanolamine phosphatidyltransferase (EC 2.7.8.29). Genes: PTDSS1 (A0A6P8QR68)
  a 1,2-diacyl-sn-glycero-3-phosphoethanolamine + L-serine = a 1,2-diacyl-sn-glycero-3-phospho-L-serine + ethanolamine [RHEA:27606]
  a 1,2-diacyl-sn-glycero-3-phosphocholine + L-serine = a 1,2-diacyl-sn-glycero-3-phospho-L-serine + choline [RHEA:45088]

Pathway: phosphatidylserine biosynthesis (phospholipid metabolism) in Geotrypetes seraphini.
